Phospholipid metabolism in Vasconcelosia minhoensis LEGE 07310

Class: Lipid metabolism. Proteins placed by automatic annotation (unreviewed entries).

Member: acyl phosphate:glycerol-3-phosphate acyltransferase (EC 2.3.1.275). Genes: plsY (IQ241_12770, A0A8J7AW34)
  an acyl phosphate + sn-glycerol 3-phosphate = a 1-acyl-sn-glycero-3-phosphate + phosphate [RHEA:34075]
Member: phosphate acyltransferase (EC 2.3.1.274). Genes: plsX (IQ241_02835, A0A8J7A904)
  a fatty acyl-[ACP] + phosphate = an acyl phosphate + holo-[ACP] [RHEA:42292]
